Organism: Lonicera japonica
Source: MapMan bin assignment (PLAZA 5.0)

Genes assigned to this bin (1):
- Lj4C791T6

MapMan bin: Chromatin organisation > post-translational histone modification > histone lysine methylation > AOD group histone demethylase activities > lysine-specific demethylase (LDL3)
Identifier: 12.3.3.7.2
Parent bin: Chromatin organisation > post-translational histone modification > histone lysine methylation > AOD group histone demethylase activities
